A KEGG organism pathway
Organism: Polystyrenella longa (Prokaryotes > Bacteria > Planctomycetota > Polystyrenella)
The steps and any description are KEGG's general ones. This genome's genes are matched to them by orthology.
Only part of this genome's gene assignments is listed here.

[Reactions]
* UDP-N-acetyl-alpha-D-glucosamine => UDP-N-acetyl-3-(1-carboxyvinyl)-D-glucosamine. Phosphoenolpyruvate + UDP-N-acetyl-alpha-D-glucosamine <=> UDP-N-acetyl-3-(1-carboxyvinyl)-D-glucosamine + Orthophosphate (R00660, EC 2.5.1.7). Catalysed by UDP-N-acetylglucosamine 1-carboxyvinyltransferase: murA (Pla110_09380).
* UDP-N-acetyl-3-(1-carboxyvinyl)-D-glucosamine => UDP-N-acetylmuramate. UDP-N-acetylmuramate + NAD+ <=> UDP-N-acetyl-3-(1-carboxyvinyl)-D-glucosamine + NADH + H+ (R03191, EC 1.3.1.98). Catalysed by UDP-N-acetylmuramate dehydrogenase: murB (Pla110_37570).
* UDP-N-acetylmuramate => UDP-N-acetylmuramoyl-L-alanine. ATP + UDP-N-acetylmuramate + L-Alanine <=> ADP + Orthophosphate + UDP-N-acetylmuramoyl-L-alanine (R03193, EC 6.3.2.8). Catalysed by UDP-N-acetylmuramate--alanine ligase: murC (Pla110_37560).
* UDP-N-acetylmuramoyl-L-alanine => UDP-N-acetylmuramoyl-L-alanyl-D-glutamate. ATP + UDP-N-acetylmuramoyl-L-alanine + D-Glutamate <=> ADP + Orthophosphate + UDP-N-acetylmuramoyl-L-alanyl-D-glutamate (R02783, EC 6.3.2.9). Catalysed by UDP-N-acetylmuramoylalanine--D-glutamate ligase: murD (Pla110_30680).
* UDP-N-acetylmuramoyl-L-alanyl-gamma-D-glutamyl-L-lysine + D-Alanyl-D-alanine => UDPMurNAc(oyl-L-Ala-D-gamma-Glu-L-Lys-D-Ala-D-Ala). ATP + UDP-N-acetylmuramoyl-L-alanyl-gamma-D-glutamyl-L-lysine + D-Alanyl-D-alanine <=> ADP + Orthophosphate + UDPMurNAc(oyl-L-Ala-D-gamma-Glu-L-Lys-D-Ala-D-Ala) (R04573, EC 6.3.2.10). Catalysed by UDP-N-acetylmuramoyl-tripeptide--D-alanyl-D-alanine ligase: murF (Pla110_38880).
* UDPMurNAc(oyl-L-Ala-D-gamma-Glu-L-Lys-D-Ala-D-Ala) + di-trans,poly-cis-Undecaprenyl phosphate => MurAc(oyl-L-Ala-D-gamma-Glu-L-Lys-D-Ala-D-Ala)-diphospho-undecaprenol. UDPMurNAc(oyl-L-Ala-D-gamma-Glu-L-Lys-D-Ala-D-Ala) + di-trans,poly-cis-Undecaprenyl phosphate <=> UMP + MurAc(oyl-L-Ala-D-gamma-Glu-L-Lys-D-Ala-D-Ala)-diphospho-undecaprenol (R05629, EC 2.7.8.13). Catalysed by phospho-N-acetylmuramoyl-pentapeptide-transferase: mraY (Pla110_38870).
* MurAc(oyl-L-Ala-D-gamma-Glu-L-Lys-D-Ala-D-Ala)-diphospho-undecaprenol => Undecaprenyl-diphospho-N-acetylmuramoyl-(N-acetylglucosamine)-L-alanyl-gamma-D-glutamyl-L-lysyl-D-alanyl-D-alanine. MurAc(oyl-L-Ala-D-gamma-Glu-L-Lys-D-Ala-D-Ala)-diphospho-undecaprenol + UDP-N-acetyl-alpha-D-glucosamine <=> Undecaprenyl-diphospho-N-acetylmuramoyl-(N-acetylglucosamine)-L-alanyl-gamma-D-glutamyl-L-lysyl-D-alanyl-D-alanine + UDP (R05662, EC 2.4.1.227). Catalysed by UDP-N-acetylglucosamine--N-acetylmuramyl-(pentapeptide) pyrophosphoryl-undecaprenol N-acetylglucosamine transferase: murG (Pla110_38850).
* UDP-N-acetylmuramoyl-L-alanyl-D-glutamate => UDP-N-acetylmuramoyl-L-alanyl-gamma-D-glutamyl-meso-2,6-diaminopimelate. ATP + UDP-N-acetylmuramoyl-L-alanyl-D-glutamate + meso-2,6-Diaminoheptanedioate <=> ADP + Orthophosphate + UDP-N-acetylmuramoyl-L-alanyl-gamma-D-glutamyl-meso-2,6-diaminopimelate (R02788, EC 6.3.2.13). Catalysed by UDP-N-acetylmuramoyl-L-alanyl-D-glutamate--2,6-diaminopimelate ligase: murE (Pla110_38890).
* UDP-N-acetylmuramoyl-L-alanyl-gamma-D-glutamyl-meso-2,6-diaminopimelate + D-Alanyl-D-alanine => UDP-N-acetylmuramoyl-L-alanyl-D-glutamyl-6-carboxy-L-lysyl-D-alanyl-D-alanine. ATP + UDP-N-acetylmuramoyl-L-alanyl-gamma-D-glutamyl-meso-2,6-diaminopimelate + D-Alanyl-D-alanine <=> ADP + Orthophosphate + UDP-N-acetylmuramoyl-L-alanyl-D-glutamyl-6-carboxy-L-lysyl-D-alanyl-D-alanine (R04617, EC 6.3.2.10). Catalysed by UDP-N-acetylmuramoyl-tripeptide--D-alanyl-D-alanine ligase: murF.
* UDP-N-acetylmuramoyl-L-alanyl-D-glutamyl-6-carboxy-L-lysyl-D-alanyl-D-alanine + di-trans,poly-cis-Undecaprenyl phosphate => Undecaprenyl-diphospho-N-acetylmuramoyl-L-alanyl-D-glutamyl-meso-2,6-diaminopimeloyl-D-alanyl-D-alanine. UDP-N-acetylmuramoyl-L-alanyl-D-glutamyl-6-carboxy-L-lysyl-D-alanyl-D-alanine + di-trans,poly-cis-Undecaprenyl phosphate <=> UMP + Undecaprenyl-diphospho-N-acetylmuramoyl-L-alanyl-D-glutamyl-meso-2,6-diaminopimeloyl-D-alanyl-D-alanine (R05630, EC 2.7.8.13). Catalysed by phospho-N-acetylmuramoyl-pentapeptide-transferase: mraY.
* Undecaprenyl-diphospho-N-acetylmuramoyl-L-alanyl-D-glutamyl-meso-2,6-diaminopimeloyl-D-alanyl-D-alanine => Undecaprenyl-diphospho-N-acetylmuramoyl-(N-acetylglucosamine)-L-alanyl-D-glutamyl-meso-2,6-diaminopimeloyl-D-alanyl-D-alanine. Undecaprenyl-diphospho-N-acetylmuramoyl-L-alanyl-D-glutamyl-meso-2,6-diaminopimeloyl-D-alanyl-D-alanine + UDP-N-acetyl-alpha-D-glucosamine <=> Undecaprenyl-diphospho-N-acetylmuramoyl-(N-acetylglucosamine)-L-alanyl-D-glutamyl-meso-2,6-diaminopimeloyl-D-alanyl-D-alanine + UDP (R05032, EC 2.4.1.227). Catalysed by UDP-N-acetylglucosamine--N-acetylmuramyl-(pentapeptide) pyrophosphoryl-undecaprenol N-acetylglucosamine transferase: murG.
* UDP-N-acetyl-3-(1-carboxyvinyl)-D-glucosamine => UDP-N-acetylmuramate. UDP-N-acetylmuramate + NADP+ <=> UDP-N-acetyl-3-(1-carboxyvinyl)-D-glucosamine + NADPH + H+ (R03192, EC 1.3.1.98). Catalysed by UDP-N-acetylmuramate dehydrogenase: murB.
* D-Alanine <=> D-Alanyl-D-alanine. ATP + 2 D-Alanine <=> ADP + Orthophosphate + D-Alanyl-D-alanine (R01150, EC 6.3.2.4). Catalysed by D-alanine-D-alanine ligase: ddl (Pla110_37580).
* di-trans,poly-cis-Undecaprenol => di-trans,poly-cis-Undecaprenyl phosphate. ATP + di-trans,poly-cis-Undecaprenol <=> ADP + di-trans,poly-cis-Undecaprenyl phosphate (R05626, EC 2.7.1.66). Catalysed by undecaprenol kinase: Pla110_41670.
* trans,trans-Farnesyl diphosphate => di-trans,poly-cis-Undecaprenyl diphosphate. trans,trans-Farnesyl diphosphate + 8 Isopentenyl diphosphate <=> di-trans,poly-cis-Undecaprenyl diphosphate + 8 Diphosphate (R06447, EC 2.5.1.31). Catalysed by undecaprenyl diphosphate synthase: Pla110_38080.
* di-trans,poly-cis-Undecaprenyl diphosphate => di-trans,poly-cis-Undecaprenyl phosphate. di-trans,poly-cis-Undecaprenyl diphosphate + H2O <=> di-trans,poly-cis-Undecaprenyl phosphate + Orthophosphate (R05627, EC 3.6.1.27). Catalysed by undecaprenyl-diphosphatase: uppP (Pla110_14190).

[Other genes on the map]
* ftsI (Pla110_25920): Peptidoglycan D,D-transpeptidase FtsI [K03587; EC 3.4.16.4]
* ftsW (Pla110_38860): Peptidoglycan glycosyltransferase FtsW [K03588; EC 2.4.99.28]
* pbpB (Pla110_46440): Penicillin-binding protein PbpB [K05515; EC 3.4.16.4]
* mrdB (Pla110_05240): Peptidoglycan glycosyltransferase MrdB [K05837; EC 2.4.99.28]

This pathway is Peptidoglycan biosynthesis - Polystyrenella longa.
KEGG pathway plon00550
Class: Metabolism > Glycan biosynthesis and metabolism
